Organism: Glaciibacter psychrotolerans. Proteins placed by automatic annotation (unreviewed entries).

Sub-pathway: (S)-tetrahydrodipicolinate from L-aspartate
Step 1 of 4: aspartate kinase (EC 2.7.2.4). Genes: HNR05_002282 (A0A7Z0EFH1)
  L-aspartate + ATP = 4-phospho-L-aspartate + ADP [RHEA:23776]
Step 2 of 4: aspartate-semialdehyde dehydrogenase (EC 1.2.1.11). Genes: asd (HNR05_002281, A0A7Z0EFB9)
  L-aspartate 4-semialdehyde + phosphate + NADP(+) = 4-phospho-L-aspartate + NADPH + H(+) [RHEA:24284]
Step 3 of 4: 4-hydroxy-tetrahydrodipicolinate synthase (EC 4.3.3.7). Genes: dapA (HNR05_000194, A0A7Z0EBB4)
  L-aspartate 4-semialdehyde + pyruvate = (2S,4S)-4-hydroxy-2,3,4,5-tetrahydrodipicolinate + H2O + H(+) [RHEA:34171]
Step 4 of 4: 4-hydroxy-tetrahydrodipicolinate reductase (EC 1.17.1.8). Genes: dapB (HNR05_001728, A0A7Z0EFE2)
  (S)-2,3,4,5-tetrahydrodipicolinate + NAD(+) + H2O = (2S,4S)-4-hydroxy-2,3,4,5-tetrahydrodipicolinate + NADH + H(+) [RHEA:35323]
  (S)-2,3,4,5-tetrahydrodipicolinate + NADP(+) + H2O = (2S,4S)-4-hydroxy-2,3,4,5-tetrahydrodipicolinate + NADPH + H(+) [RHEA:35331]

Sub-pathway: DL-2,6-diaminopimelate from (S)-tetrahydrodipicolinate
Step 1 of 1: diaminopimelate dehydrogenase (EC 1.4.1.16). Genes: HNR05_000108 (A0A7Z0ECB7)
  meso-2,6-diaminopimelate + NADP(+) + H2O = (S)-2-amino-6-oxoheptanedioate + NH4(+) + NADPH + H(+) [RHEA:13561]

Sub-pathway: LL-2,6-diaminopimelate from (S)-tetrahydrodipicolinate (succinylase route)
Step 1 of 3: 2,3,4,5-tetrahydropyridine-2,6-dicarboxylate N-succinyltransferase (EC 2.3.1.117). Genes: dapD (HNR05_001537, A0A7Z0J618)
  (S)-2,3,4,5-tetrahydrodipicolinate + succinyl-CoA + H2O = (S)-2-succinylamino-6-oxoheptanedioate + CoA [RHEA:17325]

Sub-pathway: DL-2,6-diaminopimelate from LL-2,6-diaminopimelate
Step 1 of 1: diaminopimelate epimerase (EC 5.1.1.7). Genes: dapF (HNR05_000209, A0A7Z0EBC7)
  (2S,6S)-2,6-diaminopimelate = meso-2,6-diaminopimelate [RHEA:15393]

Sub-pathway: L-lysine from DL-2,6-diaminopimelate
Step 1 of 1: diaminopimelate decarboxylase (EC 4.1.1.20). Genes: lysA (HNR05_001880, A0A7Z0J6M3)
  meso-2,6-diaminopimelate + H(+) = L-lysine + CO2 [RHEA:15101]

Pathway: L-lysine biosynthesis via DAP pathway (amino-acid biosynthesis) in Glaciibacter psychrotolerans.
